Organism: Aegilops tauschii
Source: MapMan bin assignment (PLAZA 5.0)

Genes assigned to this bin (3):
- AET2Gv21186800
- AET6Gv20343100
- AET7Gv21061700

MapMan bin: Vesicle trafficking > endocytic trafficking > endocytic recycling > regulatory protein (EHD)
Identifier: 22.4.4.1
Parent bin: Vesicle trafficking > endocytic trafficking > endocytic recycling
